Histidine metabolism - Macrotis lagotis (bilby)
KEGG pathway mlao00340
Organism: Macrotis lagotis (bilby) (Eukaryotes > Animals > Mammals > other Metatheria)
Derived from the reference map by orthology, which does not show that the pathway is active here.
Only part of this genome's gene assignments is listed here.
Class: Metabolism > Amino acid metabolism

[Histidine degradation, histidine => N-formiminoglutamate => glutamate (module M00045, complete in this genome)]
(1) L-Histidine => Urocanate. L-Histidine <=> Urocanate + Ammonia (R01168, EC 4.3.1.3). Catalysed by histidine ammonia-lyase: HAL (141515226).
(2) Urocanate => 4-Imidazolone-5-propanoate. 4-Imidazolone-5-propanoate <=> Urocanate + H2O (R02914, EC 4.2.1.49). Catalysed by urocanate hydratase: UROC1 (141496208).
(3) 4-Imidazolone-5-propanoate => N-Formimino-L-glutamate. 4-Imidazolone-5-propanoate + H2O <=> N-Formimino-L-glutamate (R02288, EC 3.5.2.7). Catalysed by imidazolonepropionase: AMDHD1 (141515225).
(4) N-Formimino-L-glutamate => N-Formyl-L-glutamate. Reaction R02286.
(5) N-Formyl-L-glutamate => L-Glutamate. Reaction R00525.
- Alternative to steps 4-5: N-Formimino-L-glutamate <=> L-Glutamate. 5-Formiminotetrahydrofolate + L-Glutamate <=> Tetrahydrofolate + N-Formimino-L-glutamate (R02287, EC 2.1.2.5). Catalysed by glutamate formiminotransferase / formiminotetrahydrofolate cyclodeaminase: FTCD (141489152).

[Further reactions]
- N(pi)-Methyl-L-histidine => beta-Alanyl-N(pi)-methyl-L-histidine. ATP + N(pi)-Methyl-L-histidine + beta-Alanine <=> ADP + Orthophosphate + beta-Alanyl-N(pi)-methyl-L-histidine (R03286, EC 6.3.2.11). Catalysed by carnosine synthase: CARNS1 (141518688).
- beta-Alanyl-N(pi)-methyl-L-histidine => N(pi)-Methyl-L-histidine. beta-Alanyl-N(pi)-methyl-L-histidine + H2O <=> beta-Alanine + N(pi)-Methyl-L-histidine (R03288, EC 3.4.13.20). Catalysed by beta-Ala-His dipeptidase: CNDP1 (141503369).
- Imidazole-4-acetaldehyde => Imidazole-4-acetate. Imidazole-4-acetaldehyde + NAD+ + H2O <=> Imidazole-4-acetate + NADH + H+ (R04065, EC 1.2.1.3). Catalysed by aldehyde dehydrogenase (NAD+): ALDH3A2 (141488842), ALDH1B1 (141500408), ALDH2 (141501607); aldehyde dehydrogenase family 9 member A1: ALDH9A1 (141512721); aldehyde dehydrogenase family 7 member A1: ALDH7A1 (141502442).
- N-Formyl-L-aspartate => L-Aspartate. N-Formyl-L-aspartate + H2O <=> Formate + L-Aspartate (R00526, EC 3.5.1.15). Catalysed by aspartoacylase: ASPA (141490537).
- L-Histidine => Carnosine. ATP + L-Histidine + beta-Alanine <=> ADP + Orthophosphate + Carnosine (R01164, EC 6.3.2.11). Catalysed by carnosine synthase: CARNS1.
- Carnosine => L-Histidine. Carnosine + H2O <=> beta-Alanine + L-Histidine (R01166, EC 3.4.13.18, 3.4.13.20). Catalysed by beta-Ala-His dipeptidase: CNDP1; cytosolic nonspecific dipeptidase: CNDP2 (141498254).
- L-Histidine => Histamine. L-Histidine <=> Histamine + CO2 (R01167, EC 4.1.1.22). Catalysed by histidine decarboxylase: HDC (141520089).
- Histamine => Imidazole-4-acetaldehyde. Histamine + Oxygen + H2O <=> Imidazole-4-acetaldehyde + Ammonia + Hydrogen peroxide (R02150, EC 1.4.3.22). Catalysed by diamine oxidase: AOC1 (141494074).
- Histamine => N-Methylhistamine. S-Adenosyl-L-methionine + Histamine <=> S-Adenosyl-L-homocysteine + N-Methylhistamine (R02155, EC 2.1.1.8). Catalysed by histamine N-methyltransferase: HNMT (141507437).
- N-Methylhistamine => Methylimidazole acetaldehyde. N-Methylhistamine + H2O + Oxygen <=> Methylimidazole acetaldehyde + Ammonia + Hydrogen peroxide (R04674, EC 1.4.3.22, 1.4.3.4). Catalysed by monoamine oxidase: 141506931, MAOA (141506932); diamine oxidase: AOC1.
- Methylimidazole acetaldehyde => Methylimidazoleacetic acid. Methylimidazole acetaldehyde + NAD+ + H2O <=> Methylimidazoleacetic acid + NADH + H+ (R04996, EC 1.2.1.5). Catalysed by aldehyde dehydrogenase (NAD(P)+): ALDH3A1 (141488840), ALDH3B1 (141518672), 141518675.

[Modules complete in this genome]
- Histidine degradation, histidine => N-formiminoglutamate => glutamate (M00045)
